Organism: Arabidopsis thaliana
Source: MapMan bin assignment (MapMan store resource 532)

Subgroup 1 (1):
- TT4 (Chalcone and stilbene synthase family protein)

Substrate(CHS) adaptor of regulatory SCF ubiquitin ligase (1):
AT1G23390

MapMan bin: Secondary metabolism > phenolics > flavonoid biosynthesis > chalcones > chalcone synthase activity
Identifier: 9.2.2.2.1
Parent bin: Secondary metabolism > phenolics > flavonoid biosynthesis > chalcones
Child terms with annotated genes: Secondary metabolism > phenolics > flavonoid biosynthesis > chalcones > chalcone synthase activity > chalcone synthase (CHS) (1); Secondary metabolism > phenolics > flavonoid biosynthesis > chalcones > chalcone synthase activity > substrate(CHS) adaptor of regulatory SCF ubiquitin ligase (KFB-CHS) (1)
